Ubiquinone biosynthesis in Neisseria brasiliensis

Class: Cofactor biosynthesis. Proteins placed by automatic annotation (unreviewed entries).

Member: 4-hydroxybenzoate polyprenyltransferase (EC 2.5.1.39). Genes: ubiA (GJU80_00800, A0A5Q3RZT0)
  all-trans-octaprenyl diphosphate + 4-hydroxybenzoate = 4-hydroxy-3-(all-trans-octaprenyl)benzoate + diphosphate [RHEA:27782]
Member: 2-methoxy-6-polyprenyl-1,4-benzoquinol methylase (EC 2.1.1.201); demethylmenaquinone methyltransferase (EC 2.1.1.163). Genes: ubiE (GJU80_12270, A0A5Q3S260)
  a 2-methoxy-6-(all-trans-polyprenyl)benzene-1,4-diol + S-adenosyl-L-methionine = a 5-methoxy-2-methyl-3-(all-trans-polyprenyl)benzene-1,4-diol + S-adenosyl-L-homocysteine + H(+) [RHEA:28286]
  a 2-demethylmenaquinol + S-adenosyl-L-methionine = a menaquinol + S-adenosyl-L-homocysteine + H(+) [RHEA:42640]
Member: 4-hydroxy-3-polyprenylbenzoate decarboxylase (EC 4.1.1.98). Genes: ubiD (GJU80_02580, A0A5Q3RW77)
  a 4-hydroxy-3-(all-trans-polyprenyl)benzoate + H(+) = a 2-(all-trans-polyprenyl)phenol + CO2 [RHEA:41680]
Member: 3-demethylubiquinol 3-O-methyltransferase (EC 2.1.1.64); 2-polyprenyl-6-hydroxyphenol methylase (EC 2.1.1.222). Genes: ubiG (GJU80_05200, A0A5Q3RYH2)
  a 3-demethylubiquinol + S-adenosyl-L-methionine = a ubiquinol + S-adenosyl-L-homocysteine + H(+) [RHEA:44380]
  a 3-(all-trans-polyprenyl)benzene-1,2-diol + S-adenosyl-L-methionine = a 2-methoxy-6-(all-trans-polyprenyl)phenol + S-adenosyl-L-homocysteine + H(+) [RHEA:31411]
Other members. Genes: ubiK (GJU80_03770, A0A5Q3RXG5), ubiT (GJU80_08430, A0A5Q3S0L2), ubiV (GJU80_08435, A0A5Q3S5A9), ubiU (GJU80_08440, A0A7X2GZE2), GJU80_12090 (A0A7X2H091), ubiB (GJU80_07965, A0A7X2KY74), ubiM (GJU80_08055, A0A7X2KYR8)
